One subsystem of AGORA2 Cutibacterium acnes ERR2221340, a genome-scale metabolic model of Cutibacterium acnes ERR2221340, version 2.01: 13 reactions and 14 genes.

1. Hexosaminidase, EC 3.2.1.52
   N,N-diacetylchitobiose + H2O <=> 2 N-acetyl-D-glucosamine  (cytosol)
   Genes: ERR2221340.contigs.RAST.CDS.855 or ERR2221340.contigs.RAST.CDS.739 or ERR2221340.contigs.RAST.CDS.194

2. UDP-N-Acetylglucosamine Diphosphorylase, EC 2.7.7.23
   N-Acetyl-D-glucosamine 1-phosphate + H+ + UTP => Diphosphate + UDP-N-acetyl-alpha-D-glucosamine(2-)  (cytosol)
   Genes: (ERR2221340.contigs.RAST.CDS.1682 or ERR2221340.contigs.RAST.CDS.2209) and (ERR2221340.contigs.RAST.CDS.1682 or ERR2221340.contigs.RAST.CDS.2209)

3. UDP-N-acetylglucosamine 2-epimerase, EC 5.1.3.14
   UDP-N-acetyl-alpha-D-glucosamine(2-) <=> UDP-N-acetyl-D-mannosamine  (cytosol)
   Genes: ERR2221340.contigs.RAST.CDS.1280

4. beta-1,4-N-acetylmannosaminyltransferase, EC 2.4.1.187
   UDP-N-acetyl-D-mannosamine + Undecaprenyl diphospho N-acetyl-glucosamine <=> N-Acetyl-beta-D-mannosaminyl-1,4-N-acetyl-D- glucosaminyldiphosphoundecaprenol + H+ + UDP  (cytosol)

5. UDP-N-acetyl-D-glucosamine 2-epimerase (Hydrolysis), EC 3.2.1.183, 5.1.3.14, 5.1.3.7
   H2O + UDP-N-acetyl-alpha-D-glucosamine(2-) <=> N-acetyl-D-mannosamine + H+ + UDP  (cytosol)
   Genes: ERR2221340.contigs.RAST.CDS.1280

6. N-Acetyl-D-Mannosamine Kinase, EC 2.7.1.60
   N-acetyl-D-mannosamine + ATP => N-acetyl-D-mannosamine 6-phosphate(2-) + ADP + H+  (cytosol)
   Genes: ERR2221340.contigs.RAST.CDS.1206

7. N-acetylmannosamine 6-phosphate epimerase, EC 5.1.3.9
   N-acetyl-D-mannosamine 6-phosphate(2-) <=> N-acetyl-D-glucosamine 6-phosphate(2-)  (cytosol)
   Genes: ERR2221340.contigs.RAST.CDS.1438 or ERR2221340.contigs.RAST.CDS.1022

8. N-Acetylglucosamine-6-Phosphate Deacetylase, EC 3.5.1.25
   N-acetyl-D-glucosamine 6-phosphate(2-) + H2O => Acetate + D-Glucosamine 6-phosphate  (cytosol)
   Genes: ERR2221340.contigs.RAST.CDS.1632

9. Glucosamine-6-Phosphate Deaminase, EC 3.5.99.6
   D-Glucosamine 6-phosphate + H2O => D-Fructose 6-phosphate + Ammonium  (cytosol)
   Genes: ERR2221340.contigs.RAST.CDS.1624

10. Glutamine-Fructose-6-Phosphate Transaminase, EC 2.6.1.16
   D-Fructose 6-phosphate + L-glutamine => D-Glucosamine 6-phosphate + L-glutamate  (cytosol)
   Genes: ERR2221340.contigs.RAST.CDS.360

11. UDP-N-Acetylglucosamine 4-Epimerase, EC 5.1.3.7
   UDP-N-acetyl-alpha-D-glucosamine(2-) <=> UDP-N-acetyl-D-galactosamine(2-)  (cytosol)
   Genes: ERR2221340.contigs.RAST.CDS.1189

12. UDP-N-acetylglucosamine acyltransferase, EC 2.3.1.129
   (R)-3-Hydroxytetradecanoyl-[acyl-carrier protein] + UDP-N-acetyl-alpha-D-glucosamine(2-) <=> acyl carrier protein + UDP-3-O-(3-hydroxytetradecanoyl)-N-acetylglucosamine  (cytosol)

13. UDP-N-acetylglucosamine 1-carboxyvinyltransferase (EC 2.5.1.7)
   Phosphoenolpyruvate + UDP-N-acetyl-alpha-D-glucosamine(2-) <=> phosphate + UDP-N-acetyl-3-O-(1-carboxyvinyl)-D-glucosamine  (cytosol)
   Genes: ERR2221340.contigs.RAST.CDS.1900

Subsystem: Aminosugar metabolism